Pathway: Aminoacyl-tRNA biosynthesis - Gulosibacter molinativorax
KEGG pathway gmn00970
Organism: Gulosibacter molinativorax (Prokaryotes > Bacteria > Actinomycetota > Gulosibacter)
The steps and any description are KEGG's general ones. This genome's genes are matched to them by orthology.
Class: Genetic Information Processing > Translation

[Reactions]
- L-Tyrosine => L-Tyrosyl-tRNA(Tyr). ATP + L-Tyrosine + tRNA(Tyr) <=> AMP + Diphosphate + L-Tyrosyl-tRNA(Tyr) (R02918, EC 6.1.1.1). Catalysed by tyrosyl-tRNA synthetase: tyrS (GMOLON4_372).
- L-Alanine => L-Alanyl-tRNA. ATP + L-Alanine + tRNA(Ala) <=> AMP + Diphosphate + L-Alanyl-tRNA (R03038, EC 6.1.1.7). Catalysed by alanyl-tRNA synthetase: alaS (GMOLON4_701).
- L-Arginine => L-Arginyl-tRNA(Arg). ATP + L-Arginine + tRNA(Arg) <=> AMP + Diphosphate + L-Arginyl-tRNA(Arg) (R03646, EC 6.1.1.19). Catalysed by arginyl-tRNA synthetase: argS (GMOLON4_1147).
- L-Asparaginyl-tRNA(Asn) => L-Aspartyl-tRNA(Asn). L-Asparaginyl-tRNA(Asn) + L-Glutamate + Orthophosphate + ADP <=> L-Aspartyl-tRNA(Asn) + L-Glutamine + ATP + H2O (R04212, EC 6.3.5.6). Catalysed by aspartyl-tRNA(Asn)/glutamyl-tRNA(Gln) amidotransferase subunit A: gatA (GMOLON4_50); aspartyl-tRNA(Asn)/glutamyl-tRNA(Gln) amidotransferase subunit B: gatB (GMOLON4_51); aspartyl-tRNA(Asn)/glutamyl-tRNA(Gln) amidotransferase subunit C: gatC (GMOLON4_49).
- L-Cysteine => L-Cysteinyl-tRNA(Cys). ATP + L-Cysteine + tRNA(Cys) <=> AMP + Diphosphate + L-Cysteinyl-tRNA(Cys) (R03650, EC 6.1.1.16). Catalysed by cysteinyl-tRNA synthetase: cysS (GMOLON4_3190).
- Glutaminyl-tRNA => L-Glutamyl-tRNA(Gln). Glutaminyl-tRNA + L-Glutamate + Orthophosphate + ADP <=> L-Glutamyl-tRNA(Gln) + L-Glutamine + ATP + H2O (R03905, EC 6.3.5.7). Catalysed by aspartyl-tRNA(Asn)/glutamyl-tRNA(Gln) amidotransferase subunit A: gatA; aspartyl-tRNA(Asn)/glutamyl-tRNA(Gln) amidotransferase subunit B: gatB; aspartyl-tRNA(Asn)/glutamyl-tRNA(Gln) amidotransferase subunit C: gatC.
- Glycine => Glycyl-tRNA(Gly). ATP + Glycine + tRNA(Gly) <=> AMP + Diphosphate + Glycyl-tRNA(Gly) (R03654, EC 6.1.1.14). Catalysed by glycyl-tRNA synthetase: glyS (GMOLON4_1067).
- L-Isoleucine => L-Isoleucyl-tRNA(Ile). ATP + L-Isoleucine + tRNA(Ile) <=> AMP + Diphosphate + L-Isoleucyl-tRNA(Ile) (R03656, EC 6.1.1.5). Catalysed by isoleucyl-tRNA synthetase: ileS (GMOLON4_238).
- L-Leucine => L-Leucyl-tRNA. ATP + L-Leucine + tRNA(Leu) <=> AMP + Diphosphate + L-Leucyl-tRNA (R03657, EC 6.1.1.4). Catalysed by leucyl-tRNA synthetase: leuS (GMOLON4_295).
- L-Lysine => L-Lysyl-tRNA. ATP + L-Lysine + tRNA(Lys) <=> AMP + Diphosphate + L-Lysyl-tRNA (R03658, EC 6.1.1.6). Catalysed by lysyl-tRNA synthetase, class II: lysS (GMOLON4_2028).
- L-Methionine => L-Methionyl-tRNA. ATP + L-Methionine + tRNA(Met) <=> AMP + Diphosphate + L-Methionyl-tRNA (R03659, EC 6.1.1.10). Catalysed by methionyl-tRNA synthetase: metG (GMOLON4_1487).
- L-Methionyl-tRNA + 10-Formyltetrahydrofolate <=> Tetrahydrofolate + N-Formylmethionyl-tRNA (R03940, EC 2.1.2.9). Catalysed by methionyl-tRNA formyltransferase: fmt (GMOLON4_722).
- L-Phenylalanine => L-Phenylalanyl-tRNA(Phe). ATP + L-Phenylalanine + tRNA(Phe) <=> AMP + Diphosphate + L-Phenylalanyl-tRNA(Phe) (R03660, EC 6.1.1.20). Catalysed by phenylalanyl-tRNA synthetase alpha chain: pheS (GMOLON4_356); phenylalanyl-tRNA synthetase beta chain: pheT (GMOLON4_357).
- L-Proline => L-Prolyl-tRNA(Pro). ATP + L-Proline + tRNA(Pro) <=> AMP + Diphosphate + L-Prolyl-tRNA(Pro) (R03661, EC 6.1.1.15). Catalysed by prolyl-tRNA synthetase: proS (GMOLON4_1111).
- L-Serine => L-Seryl-tRNA(Ser). ATP + L-Serine + tRNA(Ser) <=> AMP + Diphosphate + L-Seryl-tRNA(Ser) (R03662, EC 6.1.1.11). Catalysed by seryl-tRNA synthetase: serS (GMOLON4_2603).
- L-Threonine => L-Threonyl-tRNA(Thr). ATP + L-Threonine + tRNA(Thr) <=> AMP + Diphosphate + L-Threonyl-tRNA(Thr) (R03663, EC 6.1.1.3). Catalysed by threonyl-tRNA synthetase: thrS (GMOLON4_683).
- L-Tryptophan => L-Tryptophanyl-tRNA(Trp). ATP + L-Tryptophan + tRNA(Trp) <=> AMP + Diphosphate + L-Tryptophanyl-tRNA(Trp) (R03664, EC 6.1.1.2). Catalysed by tryptophanyl-tRNA synthetase: trpS (GMOLON4_2898).
- L-Valine => L-Valyl-tRNA(Val). ATP + L-Valine + tRNA(Val) <=> AMP + Diphosphate + L-Valyl-tRNA(Val) (R03665, EC 6.1.1.9). Catalysed by valyl-tRNA synthetase: valS (GMOLON4_226).
- L-Glutamate => L-Glutamyl-tRNA(Glu). tRNA(Glu) + L-Glutamate + ATP <=> L-Glutamyl-tRNA(Glu) + Diphosphate + AMP (R05578, EC 6.1.1.17). Catalysed by glutamyl-tRNA synthetase: gltX (GMOLON4_1861).
- L-Serine => L-Seryl-tRNA(Sec). ATP + L-Serine + tRNA(Sec) <=> AMP + Diphosphate + L-Seryl-tRNA(Sec) (R08218, EC 6.1.1.11). Catalysed by seryl-tRNA synthetase: serS.

[Other genes on the map]
- trnA (GMOLON4_1702): tRNA-Ala [K14218]
- trnA (GMOLON4_2424): tRNA-Ala [K14218]
- trnA (GMOLON4_255): tRNA-Ala [K14218]
- trnR (GMOLON4_1148): tRNA-Arg [K14219]
- trnR (GMOLON4_1715): tRNA-Arg [K14219]
- trnR (GMOLON4_2613): tRNA-Arg [K14219]
- trnR (GMOLON4_84): tRNA-Arg [K14219]
- trnN (GMOLON4_1061): tRNA-Asn [K14220]
- trnD (GMOLON4_2086): tRNA-Asp [K14221]
- trnC (GMOLON4_666): tRNA-Cys [K14222]
- trnC (GMOLON4_671): tRNA-Cys [K14222]
- trnQ (GMOLON4_1467): tRNA-Gln [K14223]
- trnQ (GMOLON4_1850): tRNA-Gln [K14223]
- trnE (GMOLON4_1771): tRNA-Glu [K14224]
- trnE (GMOLON4_2085): tRNA-Glu [K14224]
- trnG (GMOLON4_114): tRNA-Gly [K14225]
- trnG (GMOLON4_2520): tRNA-Gly [K14225]
- trnG (GMOLON4_665): tRNA-Gly [K14225]
- trnG (GMOLON4_670): tRNA-Gly [K14225]
- trnH (GMOLON4_81): tRNA-His [K14226]
- trnI (GMOLON4_2425): tRNA-Ile [K14227]
- trnL (GMOLON4_1221): tRNA-Leu [K14228]
- trnL (GMOLON4_1446): tRNA-Leu [K14228]
- trnL (GMOLON4_2377): tRNA-Leu [K14228]
- trnL (GMOLON4_740): tRNA-Leu [K14228]
- trnL (GMOLON4_827): tRNA-Leu [K14228]
- trnK (GMOLON4_1910): tRNA-Lys [K14229]
- trnK (GMOLON4_3162): tRNA-Lys [K14229]
- trnM (GMOLON4_1033): tRNA-Met [K14230]
- trnM (GMOLON4_1289): tRNA-Met [K14230]
- trnM (GMOLON4_2754): tRNA-Met [K14230]
- trnF (GMOLON4_2087): tRNA-Phe [K14231]
- trnP (GMOLON4_116): tRNA-Pro [K14232]
- trnP (GMOLON4_2854): tRNA-Pro [K14232]
- trnP (GMOLON4_403): tRNA-Pro [K14232]
- trnS (GMOLON4_2011): tRNA-Ser [K14233]
- trnS (GMOLON4_2605): tRNA-Ser [K14233]
- trnS (GMOLON4_2607): tRNA-Ser [K14233]
- trnS (GMOLON4_2835): tRNA-Ser [K14233]
- trnT (GMOLON4_2753): tRNA-Thr [K14234]
- trnT (GMOLON4_2873): tRNA-Thr [K14234]
- trnT (GMOLON4_3193): tRNA-Thr [K14234]
- trnW (GMOLON4_2812): tRNA-Trp [K14235]
- trnY (GMOLON4_2749): tRNA-Tyr [K14236]
- trnV (GMOLON4_1022): tRNA-Val [K14237]
- trnV (GMOLON4_664): tRNA-Val [K14237]
- trnV (GMOLON4_667): tRNA-Val [K14237]
- trnV (GMOLON4_672): tRNA-Val [K14237]
